Organism: Mus musculus
Source: Rat Genome Database disease ontology annotations
Evidence codes: ISO sequence orthology

Genes annotated directly (1):
- Slc6a1 (solute carrier family 6 (neurotransmitter transporter, GABA), member 1): ISO PMID:15149801

Disease: Nervous System Lead Poisoning, Adult
Neurologic conditions in adults associated with acute or chronic exposure to lead or any of its salts. The most common lead related neurologic syndrome in adults consists of a polyneuropathy involving motor fibers. This tends to affect distal nerves and may present as wrist drop due to RADIAL NEUROPATHY. Additional features of chronic lead exposure include ANEMIA; CONSTIPATION; colicky abdominal pain; a bluish lead line of the gums; interstitial nephritis (NEPHRITIS, INTERSTITIAL); and saturnine gout. An encephalopathy may rarely occur. (From Adams et al., Principles of Neurology, 6th ed, p1212)
Identifier: DOID:9004012
Synonyms: Adult Neurologic Saturnism; Lead Induced Nervous System Diseases, Adult; Lead-Induced Polyneuropathies; Lead Induced Polyneuropathy; Lead Polyneuropathy; Nervous System Toxicity, Lead, Adult
Parent terms: is a Nervous System Lead Poisoning
